Arginine and proline metabolism - Ogataea parapolymorpha
KEGG pathway opa00330
Organism: Ogataea parapolymorpha (Eukaryotes > Fungi > Ascomycetes > Pichiomycetes)
The steps and any description are KEGG's general ones. This genome's genes are matched to them by orthology.
Class: Metabolism > Amino acid metabolism

[Proline metabolism (module M00972, complete in this genome)]
(1) L-Ornithine <=> L-Glutamate 5-semialdehyde. L-Ornithine + 2-Oxoglutarate <=> L-Glutamate 5-semialdehyde + L-Glutamate (R00667, EC 2.6.1.13). Catalysed by ornithine--oxo-acid transaminase: HPODL_03561, HPODL_00888, HPODL_05044.
(2) L-Glutamate 5-semialdehyde <=> (S)-1-Pyrroline-5-carboxylate. L-Glutamate 5-semialdehyde <=> (S)-1-Pyrroline-5-carboxylate + H2O (R03314). Non-enzymatic.
(3) (S)-1-Pyrroline-5-carboxylate <=> L-Proline. L-Proline + NAD+ <=> (S)-1-Pyrroline-5-carboxylate + NADH + H+ (R01248, EC 1.5.1.2). Catalysed by pyrroline-5-carboxylate reductase: HPODL_01804. Alternatively: L-Proline + NADP+ <=> (S)-1-Pyrroline-5-carboxylate + NADPH + H+ (R01251, EC 1.5.1.2). Catalysed by pyrroline-5-carboxylate reductase: HPODL_01804.
(4) L-Proline => (S)-1-Pyrroline-5-carboxylate. L-Proline + Quinone <=> (S)-1-Pyrroline-5-carboxylate + Hydroquinone (R01253, EC 1.5.5.2). Catalysed by proline dehydrogenase: HPODL_00631.

[Proline biosynthesis, glutamate => proline (module M00015, complete in this genome)]
(1) L-Glutamate => L-Glutamyl 5-phosphate. ATP + L-Glutamate <=> ADP + L-Glutamyl 5-phosphate (R00239, EC 2.7.2.11). Catalysed by glutamate 5-kinase: HPODL_02811.
(2) L-Glutamyl 5-phosphate => L-Glutamate 5-semialdehyde. L-Glutamate 5-semialdehyde + Orthophosphate + NADP+ <=> L-Glutamyl 5-phosphate + NADPH + H+ (R03313, EC 1.2.1.41). Catalysed by glutamate-5-semialdehyde dehydrogenase: HPODL_00783.
(3) L-Glutamate 5-semialdehyde <=> (S)-1-Pyrroline-5-carboxylate. L-Glutamate 5-semialdehyde <=> (S)-1-Pyrroline-5-carboxylate + H2O (R03314). Non-enzymatic.
(4) (S)-1-Pyrroline-5-carboxylate <=> L-Proline. Reaction R01251 (HPODL_01804), as in step 3 of module M00972.

[Polyamine biosynthesis, arginine => ornithine => putrescine (module M00134, complete in this genome)]
(1) L-Arginine => L-Ornithine. L-Arginine + H2O <=> L-Ornithine + Urea (R00551, EC 3.5.3.1). Catalysed by arginase: HPODL_00383.
(2) L-Ornithine => Putrescine. L-Ornithine <=> Putrescine + CO2 (R00670, EC 4.1.1.17). Catalysed by ornithine decarboxylase: HPODL_01600.

[Polyamine biosynthesis, arginine => agmatine => putrescine => spermidine (module M00133, partly present)]
(1) L-Arginine => Agmatine. Reaction R00566. No gene is listed for this step.
(2) Agmatine => Putrescine. Reaction R01157. No gene is listed for this step.
(3) New starting compound: S-Adenosyl-L-methionine => S-Adenosylmethioninamine. S-Adenosyl-L-methionine + H+ <=> S-Adenosylmethioninamine + CO2 (R00178, EC 4.1.1.50). Catalysed by S-adenosylmethionine decarboxylase: HPODL_04966.
(4) S-Adenosylmethioninamine + Putrescine => Spermidine. S-Adenosylmethioninamine + Putrescine <=> 5'-Methylthioadenosine + Spermidine (R01920, EC 2.5.1.16). Catalysed by spermidine synthase: HPODL_00624, HPODL_04967.

[Further reactions]
* N4-Acetylaminobutanal => 4-Acetamidobutanoate. N4-Acetylaminobutanal + NAD+ + H2O <=> 4-Acetamidobutanoate + NADH + H+ (R05050, EC 1.2.1.3). Catalysed by aldehyde dehydrogenase (NAD+): HPODL_01495, HPODL_03486, HPODL_00293, HPODL_00824, HPODL_02460, HPODL_02753.
* L-Glutamate 5-semialdehyde => L-Glutamate. L-Glutamate 5-semialdehyde + NADP+ + H2O <=> L-Glutamate + NADPH + H+ (R13148, EC 1.2.1.88). Catalysed by 1-pyrroline-5-carboxylate dehydrogenase: HPODL_00573.
* 4-Guanidinobutanamide => 4-Guanidinobutanoate. 4-Guanidinobutanamide + H2O <=> 4-Guanidinobutanoate + Ammonia (R03180, EC 3.5.1.4). Catalysed by amidase: HPODL_00912, HPODL_03484, HPODL_03636, HPODL_00020, HPODL_02402, HPODL_02404.
* 4-Aminobutyraldehyde => 4-Aminobutanoate. 4-Aminobutyraldehyde + NADP+ + H2O <=> 4-Aminobutanoate + NADPH + H+ (R01986, EC 1.2.1.3). Catalysed by aldehyde dehydrogenase (NAD+): HPODL_01495, HPODL_03486, HPODL_00293, HPODL_00824, HPODL_02460, HPODL_02753.
* 4-Aminobutyraldehyde => 4-Aminobutanoate. 4-Aminobutyraldehyde + NAD+ + H2O <=> 4-Aminobutanoate + NADH + H+ (R02549, EC 1.2.1.3). Catalysed by aldehyde dehydrogenase (NAD+): HPODL_01495, HPODL_03486, HPODL_00293, HPODL_00824, HPODL_02460, HPODL_02753.
* Spermine => Spermidine. Spermine + Oxygen + H2O <=> Spermidine + 3-Aminopropanal + Hydrogen peroxide (R09076, EC 1.5.3.17). Catalysed by polyamine oxidase: HPODL_01448, HPODL_01779, HPODL_03198.
* Spermidine => Putrescine. Spermidine + Oxygen + H2O <=> Putrescine + 3-Aminopropanal + Hydrogen peroxide (R09077, EC 1.5.3.17). Catalysed by polyamine oxidase: HPODL_01448, HPODL_01779, HPODL_03198.
* Creatinine => N-Methylhydantoin. Creatinine + H2O <=> N-Methylhydantoin + Ammonia (R02922, EC 3.5.4.21). Catalysed by cytosine/creatinine deaminase: HPODL_04681.
* L-Glutamate 5-semialdehyde => L-Glutamate. L-Glutamate 5-semialdehyde + NAD+ + H2O <=> L-Glutamate + NADH + H+ (R00245, EC 1.2.1.88). Catalysed by 1-pyrroline-5-carboxylate dehydrogenase: HPODL_00573.
* (S)-1-Pyrroline-5-carboxylate => L-Glutamate. (S)-1-Pyrroline-5-carboxylate + NAD+ + 2 H2O <=> L-Glutamate + NADH + H+ (R00707, EC 1.2.1.88). Catalysed by 1-pyrroline-5-carboxylate dehydrogenase: HPODL_00573.
* L-1-Pyrroline-3-hydroxy-5-carboxylate => Hydroxyproline. Hydroxyproline + NAD+ <=> L-1-Pyrroline-3-hydroxy-5-carboxylate + NADH + H+ (R03291, EC 1.5.1.2). Catalysed by pyrroline-5-carboxylate reductase: HPODL_01804.
* L-1-Pyrroline-3-hydroxy-5-carboxylate => Hydroxyproline. Hydroxyproline + NADP+ <=> L-1-Pyrroline-3-hydroxy-5-carboxylate + NADPH + H+ (R03293, EC 1.5.1.2). Catalysed by pyrroline-5-carboxylate reductase: HPODL_01804.
* L-4-Hydroxyglutamate semialdehyde => L-erythro-4-Hydroxyglutamate. L-erythro-4-Hydroxyglutamate + NADH + H+ <=> L-4-Hydroxyglutamate semialdehyde + NAD+ + H2O (R05051, EC 1.2.1.88). Catalysed by 1-pyrroline-5-carboxylate dehydrogenase: HPODL_00573.
* L-erythro-4-Hydroxyglutamate => (4R)-4-Hydroxy-2-oxoglutarate. L-erythro-4-Hydroxyglutamate + 2-Oxoglutarate <=> (4R)-4-Hydroxy-2-oxoglutarate + L-Glutamate (R05052, EC 2.6.1.1). Catalysed by aspartate aminotransferase, cytoplasmic: HPODL_02844; aspartate aminotransferase, mitochondrial: HPODL_01819.
* L-1-Pyrroline-3-hydroxy-5-carboxylate => L-erythro-4-Hydroxyglutamate. L-1-Pyrroline-3-hydroxy-5-carboxylate + NAD+ + 2 H2O <=> L-erythro-4-Hydroxyglutamate + NADH + H+ (R04444, EC 1.2.1.88). Catalysed by 1-pyrroline-5-carboxylate dehydrogenase: HPODL_00573.
* L-1-Pyrroline-3-hydroxy-5-carboxylate => L-erythro-4-Hydroxyglutamate. L-1-Pyrroline-3-hydroxy-5-carboxylate + NADP+ + 2 H2O <=> L-erythro-4-Hydroxyglutamate + NADPH + H+ (R04445, EC 1.2.1.88). Catalysed by 1-pyrroline-5-carboxylate dehydrogenase: HPODL_00573.
* L-Proline <=> D-Proline (R01255, EC 5.1.1.4). Catalysed by proline racemase: HPODL_03764.
* D-Proline => 1-Pyrroline-2-carboxylate. D-Proline + Oxygen <=> 1-Pyrroline-2-carboxylate + Hydrogen peroxide (R02894, EC 1.4.3.3). Catalysed by D-amino-acid oxidase: HPODL_00899, HPODL_02082, HPODL_05094, HPODL_02165, HPODL_02400, HPODL_02914.

[Other genes on the map]
* HPODL_02346: hypothetical protein [K25365; EC 3.5.3.7, 3.5.3.10]
* HPODL_02166: hypothetical protein [K25365; EC 3.5.3.7, 3.5.3.10]
* HPODL_03272: Agmatinase PAH [K25365; EC 3.5.3.7, 3.5.3.10]

[Modules complete in this genome]
* Polyamine biosynthesis, arginine => ornithine => putrescine (M00134)
* Proline biosynthesis, glutamate => proline (M00015)
* Proline degradation, proline => glutamate (M00970)
* Proline metabolism (M00972)
